Organism: Lichenibacterium minor. Proteins placed by automatic annotation (unreviewed entries).

Sub-pathway: lipid IV(A) from (3R)-3-hydroxytetradecanoyl-[acyl-carrier-protein] and UDP-N-acetyl-alpha-D-glucosamine
Step 1 of 6: acyl-[acyl-carrier-protein]--UDP-N-acetylglucosamine O-acyltransferase (EC 2.3.1.129). Genes: lpxA (D3273_05450, A0A4Q2UCQ7)
  a (3R)-hydroxyacyl-[ACP] + UDP-N-acetyl-alpha-D-glucosamine = a UDP-3-O-[(3R)-3-hydroxyacyl]-N-acetyl-alpha-D-glucosamine + holo-[ACP] [RHEA:67812]
Step 2 of 6: UDP-3-O-acyl-N-acetylglucosamine deacetylase (EC 3.5.1.108). Genes: lpxC (D3273_20795, A0A4Q2U5I2)
  a UDP-3-O-[(3R)-3-hydroxyacyl]-N-acetyl-alpha-D-glucosamine + H2O = a UDP-3-O-[(3R)-3-hydroxyacyl]-alpha-D-glucosamine + acetate [RHEA:67816]
Step 6 of 6: tetraacyldisaccharide 4'-kinase (EC 2.7.1.130). Genes: lpxK (D3273_13815, A0A4Q2U4X5)
  a lipid A disaccharide + ATP = a lipid IVA + ADP + H(+) [RHEA:67840]

Pathway: lipid IV(A) biosynthesis (glycolipid biosynthesis) in Lichenibacterium minor.
